Carbohydrate metabolism > plastidial glycolysis > pyruvate kinase
Selaginella moellendorffii, MapMan bin assignment (PLAZA 5.0)

Identifier: 3.12.8
Parent bin: Carbohydrate metabolism > plastidial glycolysis

Genes assigned to this bin (2):
- SMO116G0304
- SMO228G0071
